Pathway: Taurine and hypotaurine metabolism - Glaesserella sp. 15-184
KEGG pathway gle00430
Organism: Glaesserella sp. 15-184 (Prokaryotes > Bacteria > other Gammaproteobacteria > Glaesserella)
The steps and any description are KEGG's general ones. This genome's genes are matched to them by orthology.
Only part of this genome's gene assignments is listed here.
Class: Metabolism > Metabolism of other amino acids

Phosphate acetyltransferase-acetate kinase pathway, acetyl-CoA => acetate (module M00579, complete in this genome)
(1) Acetyl-CoA <=> Acetyl phosphate. Acetyl-CoA + Orthophosphate <=> CoA + Acetyl phosphate (R00230, EC 2.3.1.8). Catalysed by phosphate acetyltransferase: CJD39_03490.
(2) Acetyl phosphate <=> Acetate. ATP + Acetate <=> ADP + Acetyl phosphate (R00315, EC 2.7.2.1). Catalysed by acetate kinase: CJD39_03485, CJD39_10290.

Further reactions
- L-Alanine <=> Pyruvate. L-Alanine + NAD+ + H2O <=> Pyruvate + Ammonia + NADH + H+ (R00396, EC 1.4.1.1). Catalysed by alanine dehydrogenase: ald (CJD39_08510).

Modules complete in this genome
- Phosphate acetyltransferase-acetate kinase pathway, acetyl-CoA => acetate (M00579)
